Nucleotide salvage pathway in Rubrobacter radiotolerans DSM 5868
Subsystem of AGORA2 Rubrobacter radiotolerans DSM 5868, a genome-scale metabolic model of Rubrobacter radiotolerans DSM 5868, version 2.01. It holds 4 reactions and 5 genes.

reaction | equation | compartment | EC | gene rule | PMID
Adenine Phosphoribosyltransferase | Adenine + 5-Phospho-alpha-D-ribose 1-diphosphate → AMP + Diphosphate | cytosol | 2.4.2.7, 2.4.2.8 | B9A07_RS09295 | -
Guanine Phosphoribosyltransferase | Guanine + 5-Phospho-alpha-D-ribose 1-diphosphate → GMP + Diphosphate | cytosol | 2.4.2.22, 2.4.2.7, 2.4.2.8 | B9A07_RS12045 or B9A07_RS02695 | -
Hypoxanthine Phosphoribosyltransferase (Hypoxanthine) | Hypoxanthine + 5-Phospho-alpha-D-ribose 1-diphosphate → IMP + Diphosphate | cytosol | 2.4.2.8 | B9A07_RS12045 or B9A07_RS02695 | -
uracil phosphoribosyltransferase | 5-Phospho-alpha-D-ribose 1-diphosphate + uracil → Diphosphate + UMP | cytosol | 2.4.2.9 | (B9A07_RS09530 or B9A07_RS10075) and B9A07_RS09530 | -

Genes: B9A07_RS09295, B9A07_RS12045, B9A07_RS02695, B9A07_RS09530, B9A07_RS10075